AMP biosynthesis via de novo pathway in Parablautia intestinalis

Class: Purine metabolism. Proteins placed by automatic annotation (unreviewed entries).

Sub-pathway: AMP from IMP
Step 1 of 2: adenylosuccinate synthase (EC 6.3.4.4). Genes: purA (D7V94_10330, A0A3A9AY47)
  IMP + L-aspartate + GTP = N(6)-(1,2-dicarboxyethyl)-AMP + GDP + phosphate + 2 H(+) [RHEA:15753]
Step 2 of 2: adenylosuccinate lyase (EC 4.3.2.2). Genes: D7V94_04720 (A0A3A9B0G9)
  N(6)-(1,2-dicarboxyethyl)-AMP = fumarate + AMP [RHEA:16853]
  (2S)-2-[5-amino-1-(5-phospho-beta-D-ribosyl)imidazole-4-carboxamido]succinate = 5-amino-1-(5-phospho-beta-D-ribosyl)imidazole-4-carboxamide + fumarate [RHEA:23920]
